# Mycolic acid biosynthesis - Candidatus Nucleicultrix amoebiphila
KEGG pathway naf00074
Organism: Candidatus Nucleicultrix amoebiphila (Prokaryotes > Bacteria > Alphaproteobacteria > Nucleicultrix)
The steps and any description are KEGG's general ones. This genome's genes are matched to them by orthology.
Class: Metabolism > Lipid metabolism

Mycolic acids are alpha-alkyl, beta-hydroxy long-chain fatty acids, which are essential components of the cell walls of mycobacteria and related bacteria such as Nocardia and Rhodococcus. The structures of mycolic acids are composed of a meromycolic chain and an alpha-branch. Functional groups and carbon chain lengths vary depending on the genus, species and strain levels of bacteria. Corynebacteria also synthesize mycolic acids, called corynomycolic acids, which are shorter and less modified than mycobacterial mycolic acids. In mycobacteria, the biosynthetic pathway starts with de novo synthesis and elongation of fatty acids by FAS I and FAS II, respectively. FAS II products undergo further elongation, desaturation and modification to produce meromycolic acids, while carboxylation of very-long-chain acyl-CoA further elongated by FAS I yields carboxyacyl-CoA (alpha-branch). Mycolic beta-ketoester formed by condensation of the activated meromycolic chain and the carboxylated acyl chain, upon reduction, leads to the mature mycolate, TMM (trehalose monomycolate). Mycolyltransferase (Ag85) then catalyzes the transfer of a mycolate from TMM to the cell wall arabinogalactan and to other TMMs to form mAGP and TDM (trehalose dimycolate), respectively.

## Reactions
- Malonyl-CoA + Acyl-carrier protein => Malonyl-[acyl-carrier protein]. Malonyl-CoA + Acyl-carrier protein <=> CoA + Malonyl-[acyl-carrier protein] (R01626, EC 2.3.1.39). Catalysed by [acyl-carrier-protein] S-malonyltransferase: GQ61_08000.
- Apo-[acyl-carrier protein] => Acyl-carrier protein. CoA + Apo-[acyl-carrier protein] <=> Adenosine 3',5'-bisphosphate + Acyl-carrier protein (R01625, EC 2.7.8.7). Catalysed by holo-[acyl-carrier protein] synthase: GQ61_07880.

## Other genes on the map
- GQ61_08010: acyl carrier protein [K02078]
